Protein translocation > nucleus > nucleocytoplasmic transport > nuclear pore complex (NPC) > nuclear basket
Magnolia biondii, MapMan bin assignment (PLAZA 5.0)

Identifier: 23.5.1.1.5
Parent bin: Protein translocation > nucleus > nucleocytoplasmic transport > nuclear pore complex (NPC)
Child terms with annotated genes: Protein translocation > nucleus > nucleocytoplasmic transport > nuclear pore complex (NPC) > nuclear basket > nucleoporin (NUP50) (4); Protein translocation > nucleus > nucleocytoplasmic transport > nuclear pore complex (NPC) > nuclear basket > nucleoporin (NUA) (3); Protein translocation > nucleus > nucleocytoplasmic transport > nuclear pore complex (NPC) > nuclear basket > nucleoporin (NUP1/NUP136) (2)

Protein translocation > nucleus > nucleocytoplasmic transport > nuclear pore complex (NPC) > nuclear basket > nucleoporin (NUP50) (4):
MBI04_g40091_MAGBIO MBI04_g43353_MAGBIO MBI04_g18158_MAGBIO MBI01_g16632_MAGBIO

Protein translocation > nucleus > nucleocytoplasmic transport > nuclear pore complex (NPC) > nuclear basket > nucleoporin (NUA) (3):
MBI02_g17883_MAGBIO, MBI18_g33844_MAGBIO, MBI02_g17882_MAGBIO

Protein translocation > nucleus > nucleocytoplasmic transport > nuclear pore complex (NPC) > nuclear basket > nucleoporin (NUP1/NUP136) (2):
MBI11_g01313_MAGBIO MBI05_g36784_MAGBIO
